# Vesicle trafficking > post-Golgi trafficking > clathrin coated vesicle (CCV) machinery > AP-1 trans-Golgi network cargo adaptor complex > large subunit beta (AP1/2B)

Organism: Triticum aestivum
Source: MapMan bin assignment (PLAZA 5.0)

Genes assigned to this bin (3):
- LOC123086170 (beta-adaptin-like protein C)
- LOC123097478 (beta-adaptin-like protein C)
- LOC123092138 (beta-adaptin-like protein C)

Identifier: 22.3.1.2.2
Parent bin: Vesicle trafficking > post-Golgi trafficking > clathrin coated vesicle (CCV) machinery > AP-1 trans-Golgi network cargo adaptor complex
